A KEGG organism pathway
Organism: Mycobacterium orygis (Prokaryotes > Bacteria > Actinomycetota > Mycobacterium)
The steps and any description are KEGG's general ones. This genome's genes are matched to them by orthology.
Only part of this genome's gene assignments is listed here.

## Reactions
- L-Glutamate => L-Glutamyl 5-phosphate. ATP + L-Glutamate <=> ADP + L-Glutamyl 5-phosphate (R00239, EC 2.7.2.11). Catalysed by glutamate 5-kinase: proB (MO_002560).
- L-Glutamyl 5-phosphate => L-Glutamate 5-semialdehyde. L-Glutamate 5-semialdehyde + Orthophosphate + NADP+ <=> L-Glutamyl 5-phosphate + NADPH + H+ (R03313, EC 1.2.1.41). Catalysed by glutamate-5-semialdehyde dehydrogenase: MO_002546.

Name of this pathway: Carbapenem biosynthesis - Mycobacterium orygis
KEGG pathway mory00332
Class: Metabolism > Biosynthesis of other secondary metabolites

Carbapenems are broad-spectrum beta-lactam antibiotics, which are often considered as the antibiotics of last resort. A naturally occurring carbapenem, thienamycin, was first discovered in Streptomyces cattleya. This diagram shows how a simple carbapenem, carbapenem-3-carboxylate, is synthesized from malonyl-CoA and pyrroline-5-carboxylate. For structurally complex carbapenems, such as thienamycin, olivanic acid, epi-thienamycin and carbapenems of the OA-6129 group, uncertainty remains about the mechanism and timing for the inversion of the C-5 carbapenam bridgehead, the desaturation of the C-2/C-3 bond and the attachment of the C-2 and C-6 side chains.
